Organism: Triticum aestivum
Source: PlantRegMap

Genes with the motif in their promoter (1189):
EPlTAEG00000000044 EPlTAEG00000000084 EPlTAEG00000000149 EPlTAEG00000000212 EPlTAEG00000000301 EPlTAEG00000000402 EPlTAEG00000000441 EPlTAEG00000000844 EPlTAEG00000000850 EPlTAEG00000000861 EPlTAEG00000001043 EPlTAEG00000001067 EPlTAEG00000001571 EPlTAEG00000001843 EPlTAEG00000001892 EPlTAEG00000001903 EPlTAEG00000001965 EPlTAEG00000002173 EPlTAEG00000002187 EPlTAEG00000002193 EPlTAEG00000002282 EPlTAEG00000002358 EPlTAEG00000002367 EPlTAEG00000002722 EPlTAEG00000002747
EPlTAEG00000002932 EPlTAEG00000002963 EPlTAEG00000003032 EPlTAEG00000003263 EPlTAEG00000003318 EPlTAEG00000003348 EPlTAEG00000003910 EPlTAEG00000003915 EPlTAEG00000004036 EPlTAEG00000004126 EPlTAEG00000004317 EPlTAEG00000004339 EPlTAEG00000004491 EPlTAEG00000004559 EPlTAEG00000004699 EPlTAEG00000004884 EPlTAEG00000005263 EPlTAEG00000005328 EPlTAEG00000005402 EPlTAEG00000005671 EPlTAEG00000005783 EPlTAEG00000005823 EPlTAEG00000005837 EPlTAEG00000005933 EPlTAEG00000005936
EPlTAEG00000006062 EPlTAEG00000006107 EPlTAEG00000006135 EPlTAEG00000006263 EPlTAEG00000006430 EPlTAEG00000006452 EPlTAEG00000006504 EPlTAEG00000006545 EPlTAEG00000006741 EPlTAEG00000006783 EPlTAEG00000006805 EPlTAEG00000006810 EPlTAEG00000007033 EPlTAEG00000007171 EPlTAEG00000007347 EPlTAEG00000007478 EPlTAEG00000007493 EPlTAEG00000007608 EPlTAEG00000007629 EPlTAEG00000007701 EPlTAEG00000007708 EPlTAEG00000007999 EPlTAEG00000008090 EPlTAEG00000008115 EPlTAEG00000008131
EPlTAEG00000008184 EPlTAEG00000008268 EPlTAEG00000008308 EPlTAEG00000008485 EPlTAEG00000008518 EPlTAEG00000008783 EPlTAEG00000008844 EPlTAEG00000008962 EPlTAEG00000009140 EPlTAEG00000009273 EPlTAEG00000009412 EPlTAEG00000009422 EPlTAEG00000009482 EPlTAEG00000009523 EPlTAEG00000009549 EPlTAEG00000009638 EPlTAEG00000009728 EPlTAEG00000010155 TRAES3BF000400020CFD_g TRAES3BF001900020CFD_g TRAES3BF001900050CFD_g TRAES3BF003300010CFD_g TRAES3BF003500060CFD_g TRAES3BF008500160CFD_g TRAES3BF009500020CFD_g
TRAES3BF010600020CFD_g TRAES3BF011100140CFD_g TRAES3BF011700050CFD_g TRAES3BF012800060CFD_g TRAES3BF014100070CFD_g TRAES3BF014700030CFD_g TRAES3BF015800050CFD_g TRAES3BF018400050CFD_g TRAES3BF018800060CFD_g TRAES3BF018900080CFD_g TRAES3BF018900100CFD_g TRAES3BF018900110CFD_g TRAES3BF020300070CFD_g TRAES3BF020300080CFD_g TRAES3BF021900060CFD_g TRAES3BF023000050CFD_g TRAES3BF023500060CFD_g TRAES3BF024300160CFD_g TRAES3BF024300210CFD_g TRAES3BF024600030CFD_g TRAES3BF024700130CFD_g TRAES3BF024900010CFD_g TRAES3BF026200030CFD_g TRAES3BF026600050CFD_g TRAES3BF026700060CFD_g
TRAES3BF028000050CFD_g TRAES3BF029000050CFD_g TRAES3BF032700090CFD_g TRAES3BF034800050CFD_g TRAES3BF034800070CFD_g TRAES3BF035200020CFD_g TRAES3BF035900150CFD_g TRAES3BF039300070CFD_NCG TRAES3BF040500090CFD_g TRAES3BF042300010CFD_g TRAES3BF043700190CFD_g TRAES3BF044500010CFD_NCG TRAES3BF048200120CFD_g TRAES3BF050800120CFD_g TRAES3BF052300020CFD_g TRAES3BF052400020CFD_g TRAES3BF052500010CFD_ncg TRAES3BF052600030CFD_g TRAES3BF053000040CFD_g TRAES3BF053800050CFD_g TRAES3BF057400010CFD_g TRAES3BF057500040CFD_g TRAES3BF057900130CFD_g TRAES3BF060400170CFD_g TRAES3BF061400080CFD_g
TRAES3BF061700010CFD_g TRAES3BF062500090CFD_g TRAES3BF062600010CFD_g TRAES3BF062700040CFD_g TRAES3BF064800010CFD_g TRAES3BF064800140CFD_g TRAES3BF064800180CFD_g TRAES3BF066900060CFD_g TRAES3BF069600240CFD_g TRAES3BF070900040CFD_g TRAES3BF071200070CFD_g TRAES3BF071300150CFD_g TRAES3BF073600120CFD_g TRAES3BF074400090CFD_g TRAES3BF074800010CFD_g TRAES3BF075200080CFD_g TRAES3BF077500040CFD_g TRAES3BF077700010CFD_g TRAES3BF079200040CFD_g TRAES3BF079700060CFD_g TRAES3BF082600040CFD_g TRAES3BF085300010CFD_g TRAES3BF086200030CFD_g TRAES3BF086800080CFD_g TRAES3BF090800060CFD_g
TRAES3BF091200050CFD_TG TRAES3BF091300150CFD_g TRAES3BF091600220CFD_g TRAES3BF097300040CFD_g TRAES3BF098400030CFD_g TRAES3BF098400050CFD_g TRAES3BF099800060CFD_g TRAES3BF105900010CFD_g TRAES3BF106700010CFD_g TRAES3BF111700060CFD_g TRAES3BF111700100CFD_g TRAES3BF111700110CFD_g TRAES3BF113200220CFD_g TRAES3BF113300060CFD_g TRAES3BF114000060CFD_g TRAES3BF114600190CFD_g TRAES3BF116200390CFD_g TRAES3BF117100180CFD_g TRAES3BF117800030CFD_g TRAES3BF117900070CFD_g TRAES3BF118000070CFD_g TRAES3BF118700030CFD_g TRAES3BF124800010CFD_g TRAES3BF127300030CFD_g TRAES3BF135100030CFD_g
TRAES3BF136700070CFD_g TRAES3BF138300010CFD_g TRAES3BF151900090CFD_g TRAES3BF151900100CFD_g TRAES3BF154300010CFD_g TRAES3BF154700080CFD_g TRAES3BF155700070CFD_g TRAES3BF155700090CFD_g TRAES3BF168600040CFD_g TRAES3BF186700020CFD_g TRAES3BF186700030CFD_g TRAES3BF265700010CFD_g TRAES3BF265900020CFD_g TRAES3BF278900010CFD_g Traes_1AL_00A8A2030 Traes_1AL_04EA15F57 Traes_1AL_0912DED70 Traes_1AL_0C964B45F Traes_1AL_0E86CBA8F Traes_1AL_0F875302C Traes_1AL_1711E23B7 Traes_1AL_1CCFB58D8 Traes_1AL_282A1EEC3 Traes_1AL_36B201285 Traes_1AL_38EEA508C
Traes_1AL_45CCDA8B1 Traes_1AL_494A2BAD5 Traes_1AL_496ED013C Traes_1AL_52FE5D716 Traes_1AL_59724705F Traes_1AL_5B1987290 Traes_1AL_63A09CA16 Traes_1AL_78CB13657 Traes_1AL_7C3E4A07E Traes_1AL_7D7864504 Traes_1AL_7DE7C1661 Traes_1AL_816D5E159 Traes_1AL_8F196786F Traes_1AL_90D726EED Traes_1AL_94C6222E8 Traes_1AL_9EC1E6F0C Traes_1AL_ADABECC24 Traes_1AL_AF2D564DD Traes_1AL_B05A0D9BD Traes_1AL_BC5B0BA82 Traes_1AL_CD352395A Traes_1AL_D2149E58B Traes_1AL_D436FD4B3 Traes_1AL_FC91B76B1 Traes_1AS_1D95D15CF
Traes_1AS_2A1EC8D4A Traes_1AS_343F208CE Traes_1AS_386CFD490 Traes_1AS_3DBFFE409 Traes_1AS_49C129246 Traes_1AS_536E18ACD Traes_1AS_652B7EAA6 Traes_1AS_675F5F1DC Traes_1AS_737669F3E Traes_1AS_8B8D904D7 Traes_1AS_A3300ED18 Traes_1AS_A6C4844CD Traes_1AS_BA6D9F02B Traes_1AS_C3ACFA4D8 Traes_1AS_C9592E55E Traes_1AS_E7B17235A Traes_1AS_E8626D5071 Traes_1AS_E9F965F41 Traes_1AS_F9C024A5D Traes_1AS_FEC2D373E Traes_1AS_FFE6026D8 Traes_1BL_036AD7CCA Traes_1BL_092DFE276 Traes_1BL_0E654C9C9 Traes_1BL_1A29DAB76
Traes_1BL_1DE56B369 Traes_1BL_2499113E7 Traes_1BL_2499113E71 Traes_1BL_2855AB657 Traes_1BL_352EF1054 Traes_1BL_3699A930D Traes_1BL_3CB12266D Traes_1BL_602C9519D Traes_1BL_6419FCF64 Traes_1BL_682638D5F Traes_1BL_6F4AB886C Traes_1BL_858B71505 Traes_1BL_99E050616 Traes_1BL_AA3D0048A1 Traes_1BL_B22A6AD01 Traes_1BL_B4E3F3A72 Traes_1BL_BB3B1F00F Traes_1BL_C0CF2E7C21 Traes_1BL_C8047D78F Traes_1BL_C92553492 Traes_1BL_CF0FA226A Traes_1BL_D62755E8A Traes_1BL_D964D1659 Traes_1BL_E3C06435A Traes_1BL_E90284CB6
Traes_1BL_EA9929CAF Traes_1BL_EE6E6B808 Traes_1BL_FD97D9FAF Traes_1BS_03C331F79 Traes_1BS_06897B331 Traes_1BS_1487CE9A5 Traes_1BS_2749929FE Traes_1BS_3E74E05A1 Traes_1BS_467F4B4C8 Traes_1BS_480915AD0 Traes_1BS_509CC5DDF1 Traes_1BS_548536A26 Traes_1BS_5F20EB7DD Traes_1BS_61A7400EE Traes_1BS_630DF4A9E Traes_1BS_7666D5C68 Traes_1BS_76843A34A Traes_1BS_82B47CBF7 Traes_1BS_9B11E1030 Traes_1BS_AD8476CB7 Traes_1BS_AF5CD333E Traes_1BS_B93B2B627 Traes_1BS_EF67E5A24 Traes_1BS_F0520EC18 Traes_1BS_F9B6B9C50
Traes_1DL_03C8AFC02 Traes_1DL_064E2A16E Traes_1DL_068BD18EE Traes_1DL_1C7EC8358 Traes_1DL_277A6061B Traes_1DL_29A1022CF Traes_1DL_2EDA0E317 Traes_1DL_4D0FC5A3E Traes_1DL_50C4F942D Traes_1DL_5132F2FCA Traes_1DL_555CE347F Traes_1DL_5D12458FD Traes_1DL_61DD6D40F Traes_1DL_6B61FFF3F Traes_1DL_87F526C09 Traes_1DL_8E587EEAF Traes_1DL_AFF7AECEA Traes_1DL_B99FFF4BD Traes_1DL_DE82DB410 Traes_1DL_F70395059 Traes_1DS_0E91E3E72 Traes_1DS_2CCB79A41 Traes_1DS_4390275D4 Traes_1DS_4390275D41 Traes_1DS_4CDE6F089
Traes_1DS_549FC6E56 Traes_1DS_5CB828A48 Traes_1DS_7F4FDE604 Traes_1DS_867DF5FA9 Traes_1DS_BA6D76C7A Traes_1DS_BD097C5E1 Traes_1DS_CFB76CDD4 Traes_1DS_D38529766 Traes_1DS_D7F67852E Traes_1DS_E3EA37F41 Traes_1DS_EC6E91302 Traes_1DS_F3A99134B Traes_1DS_F50F4FD97 Traes_2AL_05FE406AF1 Traes_2AL_08BBCE84E Traes_2AL_0AB8DD4FD Traes_2AL_0C4FF568B Traes_2AL_0D7CE2FEC Traes_2AL_1368BE0AD Traes_2AL_19ED71E09 Traes_2AL_1C1632167 Traes_2AL_1CC09E982 Traes_2AL_27580E224 Traes_2AL_30A6C41B0 Traes_2AL_32BF1DEBC
Traes_2AL_357721C1E Traes_2AL_3DAD1F69F Traes_2AL_3E626EE72 Traes_2AL_40505963B Traes_2AL_4677AAD78 Traes_2AL_490129FAB Traes_2AL_530F66B311 Traes_2AL_5B6D378D4 Traes_2AL_5B8EE10AA Traes_2AL_606B35A92 Traes_2AL_6FA5DAD7F Traes_2AL_77480D26C Traes_2AL_80FD0F5BD Traes_2AL_88412A752 Traes_2AL_8D3A3687D Traes_2AL_9130F3256 Traes_2AL_91E6A8ED6 Traes_2AL_9512478C5 Traes_2AL_A373126DF1 Traes_2AL_A8372C976 Traes_2AL_AF63858FF Traes_2AL_AF8579235 Traes_2AL_BE5540B1E Traes_2AL_C5C204FFD Traes_2AL_CADDB1089
Traes_2AL_CD1ED3C77 Traes_2AL_D7BC14E66 Traes_2AL_F17D92A33 Traes_2AL_F21EC0458 Traes_2AL_F360E3FE3 Traes_2AL_F5F59C512 Traes_2AL_F764F6D1E Traes_2AL_FBB87F773 Traes_2AS_006348058 Traes_2AS_19F2224A7 Traes_2AS_33A368576 Traes_2AS_3BF2A8742 Traes_2AS_5C5502786 Traes_2AS_60541FEFF Traes_2AS_621B8FE92 Traes_2AS_7941B9D9C Traes_2AS_7C34895C01 Traes_2AS_7CF2E43FC Traes_2AS_7D65E81D0 Traes_2AS_8054C8055 Traes_2AS_8540A96D1 Traes_2AS_8B481894D Traes_2AS_8BC8B373D Traes_2AS_8F6BE423E Traes_2AS_ABB7A97FA
Traes_2AS_BCB9DE870 Traes_2AS_C1B35B578 Traes_2AS_CF051DEB9 Traes_2AS_D2D7342B3 Traes_2AS_DFFCEB02E Traes_2AS_E55705603 Traes_2AS_E90B5F3F6 Traes_2AS_EE0415127 Traes_2AS_F00468BB1 Traes_2BL_07012A914 Traes_2BL_0A9EBAF42 Traes_2BL_137976704 Traes_2BL_18E9ABCBC Traes_2BL_1F65F526D Traes_2BL_218D8300D Traes_2BL_2321BA77B Traes_2BL_295C2E682 Traes_2BL_2D84A3940 Traes_2BL_2F0ECB218 Traes_2BL_3A44C99D2 Traes_2BL_3C4CBA04A Traes_2BL_3ECDD8935 Traes_2BL_4540BA60B Traes_2BL_4AA60700A Traes_2BL_4DDAB77A8
Traes_2BL_520CC4677 Traes_2BL_57A639697 Traes_2BL_5A8297D8E Traes_2BL_5E3756184 Traes_2BL_5ECD53274 Traes_2BL_6FFD5A5E0 Traes_2BL_70D90E0A31 Traes_2BL_739936686 Traes_2BL_773BDCEBD Traes_2BL_7E4D12AFB Traes_2BL_8486EF9E0 Traes_2BL_89749BD6C Traes_2BL_920047AF5 Traes_2BL_9560982FA Traes_2BL_9BCD16B29 Traes_2BL_B06E350C2 Traes_2BL_B1883A8FA Traes_2BL_B1E514D52 Traes_2BL_BF77A9FC4 Traes_2BL_CC903E532 Traes_2BL_CDA166B7D Traes_2BL_D387418E6 Traes_2BL_D816C9174 Traes_2BL_D92E88190 Traes_2BL_E11AA2D03
Traes_2BL_E82F7902D Traes_2BL_E9C46CB57 Traes_2BL_FA241986F Traes_2BL_FDEA6E1DB Traes_2BS_0169C1D1C Traes_2BS_0352CDC04 Traes_2BS_16C03E140 Traes_2BS_1DE9CA221 Traes_2BS_24273473D Traes_2BS_26A877813 Traes_2BS_2D11708D9 Traes_2BS_2FA63E59F Traes_2BS_323D22B38 Traes_2BS_324A35F16 Traes_2BS_3D1FE369D Traes_2BS_3EF779D1A Traes_2BS_3FEDED0E8 Traes_2BS_4914C7128 Traes_2BS_602DCAD43 Traes_2BS_60C0D62EE1 Traes_2BS_61ABF440D Traes_2BS_66D0C26F4 Traes_2BS_67E0AD439 Traes_2BS_76FEB367C Traes_2BS_969FDA18E
Traes_2BS_A1C04C6EE Traes_2BS_A594778DC Traes_2BS_AD1611B40 Traes_2BS_C6941CC6A Traes_2BS_C6941CC6A1 Traes_2BS_CDE410A7D Traes_2BS_D9A0F1157 Traes_2BS_E4B534843 Traes_2BS_E9448F6BA Traes_2BS_FFEE9488D Traes_2DL_07BEEC7C0 Traes_2DL_0E4C08BB7 Traes_2DL_17E028CA3 Traes_2DL_3B4943F11 Traes_2DL_3B5DC606B Traes_2DL_43E2FA6EB Traes_2DL_4420EBD30 Traes_2DL_474AC3773 Traes_2DL_481253665 Traes_2DL_4E4988819 Traes_2DL_6C83494451 Traes_2DL_743834C07 Traes_2DL_8041F261B Traes_2DL_807CEEB81 Traes_2DL_8727AFC91
Traes_2DL_9A5A4BC64 Traes_2DL_BBA55C528 Traes_2DL_BDA92AA98 Traes_2DL_C9ADFB768 Traes_2DL_CD93F21C8 Traes_2DL_CD93F21C81 Traes_2DL_DA1A74C0D Traes_2DL_E1EB3D15A Traes_2DL_E3F5ED314 Traes_2DL_EED10DA50 Traes_2DL_EF12C0B89 Traes_2DL_F5ACFE33D Traes_2DS_070B0664F Traes_2DS_121D28645 Traes_2DS_4C54B598A Traes_2DS_6DAA1DD8D Traes_2DS_77EE9D5CB Traes_2DS_82E5468C9 Traes_2DS_9873F2335 Traes_2DS_988925F1A Traes_2DS_A64FB7700 Traes_2DS_B1F9B7F34 Traes_2DS_B436C6270 Traes_2DS_B5CD552B6 Traes_2DS_B9598F544
Traes_2DS_C33CA6988 Traes_2DS_C44D65B8C Traes_2DS_E941ADF2D Traes_2DS_F4F401B7F Traes_2DS_FB2531322 Traes_3AL_006B3813A Traes_3AL_0CBD268D3 Traes_3AL_2BC7F1249 Traes_3AL_48E07B0AB Traes_3AL_4C6B57484 Traes_3AL_4CF2CB391 Traes_3AL_5631EB300 Traes_3AL_64B480A7A Traes_3AL_A00FDFF91 Traes_3AL_A88BB0317 Traes_3AL_B0E5E331E Traes_3AL_B6AC44F13 Traes_3AL_B77C65A22 Traes_3AL_BBDDDE333 Traes_3AL_F3B250D36 Traes_3AL_F4BD0F14E Traes_3AS_04BA4927F Traes_3AS_0B3BDA7B1 Traes_3AS_131D0DAA1 Traes_3AS_1D4DD7451
Traes_3AS_38313C290 Traes_3AS_4988A011D Traes_3AS_54A64D009 Traes_3AS_5D68A2214 Traes_3AS_78BF872E7 Traes_3AS_9AA948ADF Traes_3AS_A6EECACC7 Traes_3AS_A75911EDA Traes_3AS_AA15BE055 Traes_3AS_B16776F66 Traes_3AS_BE7BDF575 Traes_3AS_C0CAE774A Traes_3AS_D38EAB15F Traes_3AS_EB74B1FDA Traes_3AS_FACB8A4C6 Traes_3B_78F5B1B09 Traes_3B_90BE2090B Traes_3B_93BD494E71 Traes_3DL_07CA8E27E Traes_3DL_09A7FF7E3 Traes_3DL_0E0B2A26A Traes_3DL_1B6A5431F Traes_3DL_2B179EC73 Traes_3DL_2EC34A349 Traes_3DL_51B342A41
Traes_3DL_55F9808E8 Traes_3DL_6AB757EDA Traes_3DL_794B10D16 Traes_3DL_8274C35C0 Traes_3DL_876B9200E Traes_3DL_9FED8F6DC1 Traes_3DL_A14963778 Traes_3DL_C021777F3 Traes_3DL_C5956AA13 Traes_3DL_C5F070F2E Traes_3DL_C5F070F2E1 Traes_3DL_FE8B089E0 Traes_3DS_00E5A1411 Traes_3DS_06B8DD3B4 Traes_3DS_0CDF492DB Traes_3DS_5D4D8C432 Traes_3DS_63A16B99F Traes_3DS_701C29E14 Traes_3DS_B88C2F1AC Traes_3DS_C917FF785 Traes_3DS_E3A5E0838 Traes_3DS_EBBE6E76C Traes_3DS_F9BE0A5A3 Traes_4AL_00409348C Traes_4AL_0EEC0D1D5
Traes_4AL_0F0612B29 Traes_4AL_26596212D Traes_4AL_270CB8B2F Traes_4AL_294D48647 Traes_4AL_393849141 Traes_4AL_3BE165BEC Traes_4AL_3BE1CA5A8 Traes_4AL_3EF9A5125 Traes_4AL_3FB46969C Traes_4AL_40D12488A Traes_4AL_4C64FD46E Traes_4AL_4CF2CD256 Traes_4AL_502C027ED Traes_4AL_541C86EB9 Traes_4AL_54EB84FD0 Traes_4AL_66AAE9193 Traes_4AL_6A3037137 Traes_4AL_6DEBEED0F Traes_4AL_708E7D22B Traes_4AL_731FE028A Traes_4AL_8B52D54FD Traes_4AL_97C64D884 Traes_4AL_9FA155B6B Traes_4AL_A31FAA0D8 Traes_4AL_A817C78D7
Traes_4AL_A92657C6E Traes_4AL_AD83E82B6 Traes_4AL_B35835FEE Traes_4AL_BCBC1AEFB Traes_4AL_CA1B7D645 Traes_4AL_CF6130092 Traes_4AL_D0DECE300 Traes_4AL_DEF671AF7 Traes_4AL_E45415067 Traes_4AL_E820DAEF6 Traes_4AL_EBC56E395 Traes_4AL_ECDC28996 Traes_4AL_ECE6F050F Traes_4AL_EDFBD3F2B Traes_4AL_F3BA3F9FB Traes_4AL_FE0C5AEF4 Traes_4AS_13CE9F8B7 Traes_4AS_2136C7CE0 Traes_4AS_21E5D9689 Traes_4AS_265BF3644 Traes_4AS_2AEBB48FC Traes_4AS_34072BFC9 Traes_4AS_3E18CE943 Traes_4AS_43EACD151 Traes_4AS_43EACD1511
Traes_4AS_49B136F0A Traes_4AS_4F9FF98BC Traes_4AS_59EF3B3A2 Traes_4AS_78CFEFB64 Traes_4AS_811353465 Traes_4AS_8407C90D81 Traes_4AS_9421592BC Traes_4AS_A2EBBF6BC Traes_4AS_A50CAB21D Traes_4AS_AC029DCD3 Traes_4AS_BE41B7C1F Traes_4AS_D9CD15A96 Traes_4AS_DAD8FB0D2 Traes_4AS_EEAF4CDB7 Traes_4AS_EFC609145 Traes_4AS_FFF42DB17 Traes_4BL_081204451 Traes_4BL_13B1BC2C1 Traes_4BL_1BBF712A1 Traes_4BL_21A5A877F Traes_4BL_2E75BAACF Traes_4BL_318EEA0AC Traes_4BL_413FF9762 Traes_4BL_56E9941F0 Traes_4BL_5AF52F028
Traes_4BL_69193119A Traes_4BL_7020BBFC9 Traes_4BL_70308D47F Traes_4BL_71E848DCE Traes_4BL_74FCE926F Traes_4BL_7741D3F9A Traes_4BL_79FDAA123 Traes_4BL_7A2840E8B Traes_4BL_8023BC397 Traes_4BL_9421592BC Traes_4BL_AB2636FB0 Traes_4BL_B29BCA160 Traes_4BL_B29BCA1601 Traes_4BL_BB0FC3BD3 Traes_4BL_BE65A0C40 Traes_4BL_C1F622F00 Traes_4BL_E12685B691 Traes_4BL_E3D645379 Traes_4BL_E7AB0FF72 Traes_4BL_EA4B13E3E Traes_4BL_EF3CAD357 Traes_4BL_F2DFDCC69 Traes_4BL_F8D6B2C2B Traes_4BL_FA7EB1648 Traes_4BL_FD88F3AC4
Traes_4BS_09485E907 Traes_4BS_09485E9071 Traes_4BS_09485E9072 Traes_4BS_183244065 Traes_4BS_31D2C245A Traes_4BS_4422F6787 Traes_4BS_4429F2B96 Traes_4BS_59F3F68D1 Traes_4BS_5D683AEC1 Traes_4BS_5EC01BC81 Traes_4BS_787A31F78 Traes_4BS_8FCFA9245 Traes_4BS_9467B79F9 Traes_4BS_97EC91FA1 Traes_4BS_9F03438D0 Traes_4BS_A52A7AF9B Traes_4BS_C1F622F00 Traes_4BS_C374C01C2 Traes_4BS_C39445B0F Traes_4BS_C5D5D6D52 Traes_4BS_C81FF7679 Traes_4BS_D7EB9C2DE Traes_4BS_DCCAE937D Traes_4BS_F41C25EAA Traes_4DL_090DA8078
Traes_4DL_1ADDB5BFD Traes_4DL_1FC697CB8 Traes_4DL_2BEF10792 Traes_4DL_37A117E86 Traes_4DL_3849A9A5F Traes_4DL_385639507 Traes_4DL_3D9786B06 Traes_4DL_3E829438C Traes_4DL_400B5280D Traes_4DL_48F51F930 Traes_4DL_4E597870D Traes_4DL_5915E57D0 Traes_4DL_6016D34D6 Traes_4DL_694B8E338 Traes_4DL_7A2335529 Traes_4DL_90EE13CA8 Traes_4DL_9BC3C0B05 Traes_4DL_AF0869DDB Traes_4DL_BFB8D99B7 Traes_4DL_C8F981B31 Traes_4DL_CECD2DD03 Traes_4DL_DE24CB90D Traes_4DL_EC800BA01 Traes_4DL_F13A91E37 Traes_4DL_F822F371E
Traes_4DL_FBD6BAD10 Traes_4DS_093764887 Traes_4DS_12E3A8F5C Traes_4DS_16DC4FCAA1 Traes_4DS_29B7D0F80 Traes_4DS_41209B212 Traes_4DS_6264EE9DA Traes_4DS_761A9B06A Traes_4DS_830BA8C09 Traes_4DS_86EDC8472 Traes_4DS_8E97156B8 Traes_4DS_A89A8FAD91 Traes_4DS_AF2E3D847 Traes_4DS_B0F03CF9E Traes_4DS_B19CF76DB Traes_4DS_D26240C48 Traes_4DS_D39C3F0D2 Traes_4DS_D4565625E Traes_4DS_D73AA95E6 Traes_4DS_EBC6BC101 Traes_4DS_EC9D5061D Traes_5AL_0CFF03836 Traes_5AL_1EA22121D Traes_5AL_1F30CF090 Traes_5AL_2F93FD88F
Traes_5AL_32038A22C Traes_5AL_568E56A57 Traes_5AL_5CA46772F Traes_5AL_675D0818E Traes_5AL_CBDD170E1 Traes_5AL_E24612301 Traes_5AS_0B1FD1E0F Traes_5AS_0D6F7A22A Traes_5AS_4AFB17717 Traes_5AS_696D14D3D Traes_5AS_73B14A3CC Traes_5AS_83BEF22E3 Traes_5AS_A370E69CB Traes_5AS_AE8FDAFF6 Traes_5AS_C73D1ACA3 Traes_5AS_D71CD62EA Traes_5AS_EF67B512F Traes_5BL_06912B45B Traes_5BL_078B7297D Traes_5BL_096B0BDA8 Traes_5BL_0C6735099 Traes_5BL_0E7366279 Traes_5BL_0F4F3F17F Traes_5BL_115EEC911 Traes_5BL_186B9EDD5
Traes_5BL_1992B070F Traes_5BL_1B0C94462 Traes_5BL_1CCC2E0A4 Traes_5BL_1D2A919F5 Traes_5BL_1FA6A4AF4 Traes_5BL_24DE8B07C Traes_5BL_2CE7AAFD8 Traes_5BL_2EB1160BA Traes_5BL_3E97C9123 Traes_5BL_429152528 Traes_5BL_4FE4A2935 Traes_5BL_4FF2C7B94 Traes_5BL_4FF2C7B941 Traes_5BL_5775485E4 Traes_5BL_5DA361176 Traes_5BL_5DA3611761 Traes_5BL_630826E06 Traes_5BL_6688D6ECE Traes_5BL_70BAAC7DE Traes_5BL_73EF0E0C6 Traes_5BL_7418E612E Traes_5BL_791CEA221 Traes_5BL_7D0B9792F Traes_5BL_83737603B Traes_5BL_83C341147
Traes_5BL_8D7CE9CF9 Traes_5BL_8DB42FDF6 Traes_5BL_94950E369 Traes_5BL_9627436AE Traes_5BL_9CFB935C9 Traes_5BL_A5A51EB18 Traes_5BL_AE6CB72A8 Traes_5BL_AED68C680 Traes_5BL_B2CC5B888 Traes_5BL_B4DB3EBE0 Traes_5BL_BA3BEBC80 Traes_5BL_C5EF65E3C Traes_5BL_C7D0E1FEC Traes_5BL_D31C4C081 Traes_5BL_D75BD8802 Traes_5BL_D8830A0DF Traes_5BL_DAFA62751 Traes_5BL_DD524AC81 Traes_5BL_DFF04AC3A Traes_5BL_E6AA5D97A Traes_5BL_E7A2ECB48 Traes_5BL_F5F1C8386 Traes_5BL_FC4E5FB7C Traes_5BL_FCA06CE1F Traes_5BL_FF9AA4B58
Traes_5BS_087C14AE6 Traes_5BS_23717182B Traes_5BS_4A820ABB2 Traes_5BS_5C3BA5328 Traes_5BS_D1BA3D7D3 Traes_5BS_DCB2B616C Traes_5BS_E8AEC2C2B Traes_5DL_00A28F6FE Traes_5DL_06BF9D1C5 Traes_5DL_0DFA1AAF7 Traes_5DL_0EE784DD9 Traes_5DL_0F128BDE8 Traes_5DL_0F6F2E607 Traes_5DL_105D64BE4 Traes_5DL_13706ACAF Traes_5DL_145470D85 Traes_5DL_1583A2801 Traes_5DL_1F44EFC2C Traes_5DL_251E762F4 Traes_5DL_2B0551CA0 Traes_5DL_409592289 Traes_5DL_53DF4C97F Traes_5DL_5E1EF029C Traes_5DL_60C61B6C0 Traes_5DL_63C30FA61
Traes_5DL_6EB132F55 Traes_5DL_730EE3053 Traes_5DL_79A5909EF Traes_5DL_7AA7E1A49 Traes_5DL_7C3221AD9 Traes_5DL_83710E718 Traes_5DL_91AE6CA271 Traes_5DL_9964D05D0 Traes_5DL_9FDCF5E9C Traes_5DL_A3AFF690B Traes_5DL_ABA973D52 Traes_5DL_ACC3B2647 Traes_5DL_B2F166A31 Traes_5DL_B316DF4621 Traes_5DL_B3D04CE3D Traes_5DL_B44C3E880 Traes_5DL_BA58FDAD6 Traes_5DL_BB23A2257 Traes_5DL_BDED71E0D Traes_5DL_BE0C36210 Traes_5DL_BF9809E30 Traes_5DL_C0A5AC8F4 Traes_5DL_C18438201 Traes_5DL_CA6849C97 Traes_5DL_CCB946BB1
Traes_5DL_CCC276C07 Traes_5DL_D67E350F31 Traes_5DL_D7DD6CA07 Traes_5DL_D7E01DE5D Traes_5DL_DD542B202 Traes_5DL_DEAD02939 Traes_5DL_E6020ED31 Traes_5DL_F5D3E4763 Traes_5DL_F7D935FAF Traes_5DS_06D6F4DAA Traes_5DS_2894E30A1 Traes_5DS_40999A993 Traes_5DS_485F1D5FD Traes_5DS_6FB1116D1 Traes_5DS_ABC09D5E7 Traes_5DS_C53497323 Traes_5DS_DBB71C2DC Traes_5DS_E7A07F032 Traes_6AL_02CAF9225 Traes_6AL_02ECEFFB7 Traes_6AL_2D9CCDCF7 Traes_6AL_317133B3F Traes_6AL_3712E0E1C Traes_6AL_38BACA187 Traes_6AL_6C360062D
Traes_6AL_6D828D191 Traes_6AL_77B5B62A7 Traes_6AL_7811FFF66 Traes_6AL_9C9D677D4 Traes_6AL_9FD263FF1 Traes_6AL_B0CA6D135 Traes_6AL_B272C86BE Traes_6AL_B385529FD Traes_6AL_C1381DF3E Traes_6AL_DF4ED162A Traes_6AL_E5D8E7516 Traes_6AL_E967F4C5D Traes_6AL_F248DBCCB Traes_6AL_FD7E876FF Traes_6AS_245C65760 Traes_6AS_2AA3C8CDE Traes_6AS_2CE67423B Traes_6AS_34F8549DD Traes_6AS_447C71E5B Traes_6AS_5F60E41FF Traes_6AS_68AD15C6B Traes_6AS_690C97429 Traes_6AS_72337DA23 Traes_6AS_81704FC36 Traes_6AS_83E961A10
Traes_6AS_97AF799DD Traes_6AS_A2889A2E4 Traes_6AS_A42E71A00 Traes_6AS_A4F79095B Traes_6AS_C9863C451 Traes_6AS_D217A00D1 Traes_6AS_D9FD6E723 Traes_6AS_E583BA203 Traes_6AS_EB8BA8FE2 Traes_6AS_F17079E76 Traes_6AS_F7B50CFC61 Traes_6BL_19F7770AA Traes_6BL_2B5EDFF05 Traes_6BL_4674A8C0D Traes_6BL_585BEC5D5 Traes_6BL_711FBF650 Traes_6BL_729B4C623 Traes_6BL_75E7887DD Traes_6BL_99F790D57 Traes_6BL_9AE0B93C2 Traes_6BL_A22EF1825 Traes_6BL_BCA0C4095 Traes_6BL_DF5E893EE Traes_6BL_E61F4BEDE Traes_6BL_F68D3F737
Traes_6BL_FC5E3E382 Traes_6BS_04C79A1C2 Traes_6BS_1978224A0 Traes_6BS_28B1B89B5 Traes_6BS_39420C268 Traes_6BS_5EFD2BB72 Traes_6BS_625B73BB6 Traes_6BS_64D095801 Traes_6BS_75D390FB6 Traes_6BS_7ED09436A Traes_6BS_940574472 Traes_6BS_A7E8FB1CF Traes_6BS_B7598F2A2 Traes_6BS_B7598F2A21 Traes_6BS_C2B768643 Traes_6BS_F0D0B2F85 Traes_6BS_FF07AD797 Traes_6DL_04F818D04 Traes_6DL_11D060B98 Traes_6DL_1663D210B Traes_6DL_1CCB8CC4B Traes_6DL_1CCB8CC4B1 Traes_6DL_1D27A5347 Traes_6DL_2666413741 Traes_6DL_32BCCED8B
Traes_6DL_359607E93 Traes_6DL_368664EA1 Traes_6DL_3E3F2C42E Traes_6DL_55B246D84 Traes_6DL_58620B158 Traes_6DL_5F7D8CF66 Traes_6DL_6F1BAED7F Traes_6DL_75CF882C0 Traes_6DL_829AD2C16 Traes_6DL_83C8565ED Traes_6DL_8A1342D56 Traes_6DL_8ECAE97C6 Traes_6DL_B227CF5421 Traes_6DL_C1AECCFF5 Traes_6DL_C5E7CD621 Traes_6DL_D12A6B069 Traes_6DL_D8236C142 Traes_6DL_EAF694645 Traes_6DL_EB70B6EC21 Traes_6DL_F97581DC8 Traes_6DL_FDD2AE6F4 Traes_6DL_FFBBFF1B9 Traes_6DS_0C046C1B4 Traes_6DS_146800223 Traes_6DS_2DDE6A628
Traes_6DS_2F92B7BA8 Traes_6DS_2FDAB3BA0 Traes_6DS_319C3544F Traes_6DS_4BC72ACEF Traes_6DS_4DB6B70AD Traes_6DS_50AE0D0A6 Traes_6DS_5C6F70C32 Traes_6DS_5DCC72AAE Traes_6DS_611B7FFC2 Traes_6DS_6ECD63B95 Traes_6DS_7197A7D59 Traes_6DS_78BA48DB9 Traes_6DS_880F7228F Traes_6DS_8964D774C Traes_6DS_8C9544AC8 Traes_6DS_9012BE7B3 Traes_6DS_9C9165820 Traes_6DS_A5DA66B82 Traes_6DS_C3091355F Traes_6DS_C7EA481F4 Traes_6DS_DEB6089AF Traes_6DS_E0F641998 Traes_6DS_E43F14117 Traes_6DS_E714A64C7 Traes_6DS_F0FC6A475
Traes_6DS_F27ABC4B6 Traes_6DS_F8BA09F24 Traes_6DS_F8DFD036F Traes_6DS_FABB8D540 Traes_7AL_0034EF1C2 Traes_7AL_04BF7C642 Traes_7AL_17DFF1FE8 Traes_7AL_1D98FDA9A Traes_7AL_44086C56B Traes_7AL_582A90C1B Traes_7AL_66779BB7C Traes_7AL_7E9DBFDC9 Traes_7AL_8E1AFA096 Traes_7AL_A2EF69B5D Traes_7AL_A436D3C1B Traes_7AL_C0D018B9D Traes_7AL_CA59B4626 Traes_7AL_DE57CEF89 Traes_7AS_03F466DDB Traes_7AS_10300DA90 Traes_7AS_1CD855FA6 Traes_7AS_1D73606C3 Traes_7AS_1F85EE3BC Traes_7AS_378A12AA9 Traes_7AS_4CEBF40FF
Traes_7AS_4D2997157 Traes_7AS_572FECBF1 Traes_7AS_72C627AB6 Traes_7AS_759729DB8 Traes_7AS_8B597524D Traes_7AS_9891C3B5A Traes_7AS_B97F8CE3C Traes_7AS_C0B929F58 Traes_7AS_D2243D7DC Traes_7AS_D5DF6040E Traes_7BL_0687BD4F8 Traes_7BL_186CFA486 Traes_7BL_1AB45EC08 Traes_7BL_23AE6CDF5 Traes_7BL_66EF93012 Traes_7BL_80C2C73B4 Traes_7BL_8C0EB7AFD Traes_7BL_AB7E64312 Traes_7BL_AE498A8D8 Traes_7BL_BA7E33E96 Traes_7BL_BB760666F Traes_7BL_BB760666F1 Traes_7BL_BE36675C8 Traes_7BL_D395F08C4 Traes_7BL_D618A53A2
Traes_7BL_E66471452 Traes_7BL_F20FD5D20 Traes_7BL_FF38849A6 Traes_7BS_0015AA50B Traes_7BS_0574C3A77 Traes_7BS_307048035 Traes_7BS_3C649CF2D Traes_7BS_42CFD3659 Traes_7BS_44F8620BA Traes_7BS_62FDC3C38 Traes_7BS_9318744B2 Traes_7BS_A17576293 Traes_7BS_B6D10760B Traes_7BS_C7C3013C9 Traes_7BS_DB305006A Traes_7BS_E891DDB52 Traes_7BS_EC4604E92 Traes_7BS_FC380AD7D Traes_7BS_FD5F439BA Traes_7BS_FF04E7BE3 Traes_7DL_045E278E7 Traes_7DL_113769258 Traes_7DL_1C061B4C3 Traes_7DL_385BBE1CF Traes_7DL_471F09E54
Traes_7DL_53271EA7B Traes_7DL_639F73B6C Traes_7DL_6905A3A62 Traes_7DL_70D4FDB2A Traes_7DL_8AFAEFEEA Traes_7DL_8FF389F57 Traes_7DL_9869EC198 Traes_7DL_9D6109120 Traes_7DL_C987B8058 Traes_7DL_CB073ADC6 Traes_7DL_E0DBBAB12 Traes_7DL_EF64BC4FC Traes_7DS_0862E65F9 Traes_7DS_119EE29B7 Traes_7DS_1765149D3 Traes_7DS_197A95728 Traes_7DS_20F65004A Traes_7DS_25ED48B17 Traes_7DS_3A823DCC0 Traes_7DS_3F65CD448 Traes_7DS_4A5A3A959 Traes_7DS_4DEABD294 Traes_7DS_5AF071335 Traes_7DS_6466E4359 Traes_7DS_653FAD3CF
Traes_7DS_7272B7FE5 Traes_7DS_81478B5C3 Traes_7DS_84B53356C Traes_7DS_9552FA4F0 Traes_7DS_9BF83E7CA Traes_7DS_B810102FB Traes_7DS_B90CF0015 Traes_7DS_BDB4C8447 Traes_7DS_C8A445B39 Traes_7DS_CE95E717C Traes_7DS_E82864396 Traes_7DS_ED9ADC44A Traes_7DS_F0148DEF1 Traes_7DS_F9E93B402

Regulon: Traes_6AL_8BA1FF8B2 targets
